MapMan bin: Protein homeostasis > ubiquitin-proteasome system > ubiquitin-fold protein conjugation > ubiquitin conjugation (ubiquitylation)
Species: Zea mays
Database: MapMan bin assignment (PLAZA 5.0)
Identifier: 19.2.2.1
Parent bin: Protein homeostasis > ubiquitin-proteasome system > ubiquitin-fold protein conjugation
Child terms with annotated genes: Protein homeostasis > ubiquitin-proteasome system > ubiquitin-fold protein conjugation > ubiquitin conjugation (ubiquitylation) > ubiquitin-fold protein (UBQ) (1); Protein homeostasis > ubiquitin-proteasome system > ubiquitin-fold protein conjugation > ubiquitin conjugation (ubiquitylation) > ubiquitin-activating E1 protein (UBA) (5); Protein homeostasis > ubiquitin-proteasome system > ubiquitin-fold protein conjugation > ubiquitin conjugation (ubiquitylation) > ubiquitin-conjugating E2 protein (UBC) (23); Protein homeostasis > ubiquitin-proteasome system > ubiquitin-fold protein conjugation > ubiquitin conjugation (ubiquitylation) > ubiquitin-ligase E3 activities (338); Protein homeostasis > ubiquitin-proteasome system > ubiquitin-fold protein conjugation > ubiquitin conjugation (ubiquitylation) > polyubiquitination (18); Protein homeostasis > ubiquitin-proteasome system > ubiquitin-fold protein conjugation > ubiquitin conjugation (ubiquitylation) > ubiquitin receptor regulatory protein (DA1) (6)

Protein homeostasis > ubiquitin-proteasome system > ubiquitin-fold protein conjugation > ubiquitin conjugation (ubiquitylation) > ubiquitin-fold protein (UBQ) (1):
LOC103629697

Protein homeostasis > ubiquitin-proteasome system > ubiquitin-fold protein conjugation > ubiquitin conjugation (ubiquitylation) > ubiquitin-activating E1 protein (UBA) (5):
- LOC100279472 (uncharacterized LOC100279472)
- LOC100381933 (Ubiquitin-activating enzyme E1 2)
- LOC100382860 (Ubiquitin-activating enzyme E1 2)
- LOC103633603 (ubiquitin-activating enzyme E1 3)
- LOC103634508 (ubiquitin-activating enzyme E1 3)

Protein homeostasis > ubiquitin-proteasome system > ubiquitin-fold protein conjugation > ubiquitin conjugation (ubiquitylation) > ubiquitin-conjugating E2 protein (UBC) (23):
LOC100283253, LOC100194137, LOC100284401, LOC100284762, LOC103651370, LOC100384009, LOC100280549, LOC100857003, LOC103634565, LOC101202705, LOC100272309, LOC100193523, LOC100272559, LOC100281972, LOC100193596, LOC100193789, LOC100192052, LOC100283953, LOC100194405, LOC100282569, LOC115565779, LOC100283749, LOC100280476

Protein homeostasis > ubiquitin-proteasome system > ubiquitin-fold protein conjugation > ubiquitin conjugation (ubiquitylation) > ubiquitin-ligase E3 activities (338):
LOC103647901, LOC103650460, LOC100501378, LOC100216907, LOC100281593, LOC103653150, LOC100276421, LOC103635779, Zm00001eb331730, LOC100170242, LOC100383634, LOC103656056, LOC100280669, LOC100383448, LOC100281673, LOC100273075, Zm00001eb313170, LOC100274688, LOC100383211, Zm00001eb166380, LOC100286280, LOC100280750, LOC100279782, LOC103654019, LOC100272915,
LOC103641943, Zm00001eb297810, LOC103640000, LOC100381884, LOC103641784, LOC100283571, LOC103640533, LOC100191157, LOC100279362, LOC100281470, Zm00001eb341190, LOC100382173, Zm00001eb360710, LOC100284889, Zm00001eb309470, LOC100383284, Zm00001eb327570, LOC103645245, LOC100273438, LOC100281133, LOC100281502, LOC100282870, LOC100191485, LOC100280896, LOC103635071,
LOC103642333, LOC103627234, LOC103626504, LOC100283413, LOC100282498, LOC100383341, LOC100279324, LOC103637803, LOC100281993, LOC103630734, LOC103655466, LOC100282389, LOC100501573, LOC100170241, LOC100282229, LOC103626372, LOC100193125, LOC103639406, LOC100282936, LOC103650429, LOC103626988, LOC100280861, LOC103653432, LOC100304296, LOC100278886,
LOC103629547, LOC100383370, LOC100280826, LOC100217249, LOC103654420, LOC103627767, LOC103650877, LOC100191616, Zm00001eb383420, LOC103640726, LOC100193211, LOC100285571, LOC103641081, LOC103629913, LOC103625820, LOC100381946, LOC107546767, LOC100279034, LOC107275242, LOC103638836, LOC100281187, LOC100216604, LOC100282035, LOC100383857, Zm00001eb265580,
LOC100193231, LOC103635788, LOC100383936, LOC103646011, LOC103637786, LOC103633134, LOC103626898, Zm00001eb120050, LOC100286373, LOC109939520, LOC100217218, LOC107521953, LOC100191406, LOC100280854, LOC101027191, LOC100384078, LOC100193248, LOC100191292, LOC100170243, LOC100279788, LOC103631781, Zm00001eb285770, LOC103640871, LOC103628699, LOC103636544,
LOC100282596, LOC100280415, LOC100285755, ATL22, LOC103633177, LOC100194187, LOC100193216, LOC103654776, LOC103630690, LOC100281500, LOC103647645, LOC103638198, LOC103653907, LOC100193667, LOC100283429, LOC100285712, LOC100170245, LOC100279741, LOC100381983, LOC100272794, LOC100279906, Zm00001eb383460, LOC100194220, LOC100277474, LOC100279188,
LOC103637698, LOC100279391, LOC100285090, LOC100279995, LOC100285097, LOC103633202, LOC100273800, LOC100192826, LOC100281301, LOC100281234, Zm00001eb102870, LOC103650913, LOC100381535, LOC100283384, LOC100216999, LOC100193856, LOC100192846, LOC100284185, LOC100280560, LOC100285033, LOC100170244, LOC100284483, LOC103649729, LOC100281122, LOC100502487,
LOC103650422, LOC103627714, LOC100502260, LOC100281562, LOC100501644, LOC103632908, LOC103633130, LOC100281612, LOC100194163, LOC100192071, LOC100191865, LOC103625986, Zm00001eb358280, LOC100283719, LOC100281540, LOC103631276, LOC100285415, LOC103651059, Zm00001eb371270, LOC100191809, LOC100272434, LOC100274267, LOC100273409, LOC100194240, LOC100502346,
LOC100304346, LOC100286356, LOC109945325, LOC100277549, LOC100273809, LOC100283629, LOC109941568, LOC100274494, LOC103647191, LOC103646651, LOC100192737, LOC100272564, LOC103642202, LOC100274562, LOC100381407, LOC100383455, LOC100286029, LOC103630485, LOC100281056, LOC103650967, LOC100274803, LOC100280561, LOC103637047, LOC103639995, LOC103639315,
LOC107305680, Zm00001eb265140, LOC100192741, LOC100284937, LOC100283118, LOC103633744, LOC100281720, LOC103641501, LOC100281409, LOC100283782, LOC100283712, LOC100304207, LOC100275385, LOC103627250, LOC100285970, LOC100191396, LOC103648421, LOC103644871, LOC100280330, LOC103632881, LOC103635082, LOC100286180, LOC100194362, LOC100281338, LOC100191442,
LOC100191487, LOC103627577, LOC100285907, LOC100281075, Zm00001eb371600, LOC100284524, LOC100382963, Zm00001eb073620, LOC103630329, LOC103627581, LOC103637601, LOC118473323, LOC100282914, LOC103627315, LOC103638392, LOC100281740, LOC100282425, LOC100304262, LOC100282675, LOC103653528, LOC100192681, LOC100193371, LOC100279516, LOC103647287, LOC103653331,
LOC100285689, LOC103638148, LOC103646378, LOC103654076, LOC107403155, LOC100273449, LOC100280727, LOC103638844, LOC100273652, LOC100284205, LOC100281917, LOC100284144, LOC100217100, LOC100282919, LOC100281455, LOC113687189, LOC100284836, LOC103631726, LOC100192054, LOC103633431, LOC103654086, LOC100281150, LOC100193166, LOC118473512, Zm00001eb248510,
LOC100192058, LOC100279328, Zm00001eb204430, Zm00001eb423760, LOC103641925, LOC100126941, LOC100284381, LOC100281635, LOC103629598, LOC103654184, LOC103645186, LOC100280990, LOC100384053, LOC100280112, LOC103626393, LOC100384278, LOC100284415, LOC103637965, LOC103648198, LOC107326008, LOC100274458, LOC100276679, Zm00001eb165360, LOC103653664, LOC100192844,
LOC100191553, LOC100502486, LOC103654657, LOC100191719, Zm00001eb250410, LOC100217255, LOC100194121, LOC100274527, LOC100284488, LOC100501539, LOC100382345, LOC103633066, LOC100304255

Protein homeostasis > ubiquitin-proteasome system > ubiquitin-fold protein conjugation > ubiquitin conjugation (ubiquitylation) > polyubiquitination (18):
- LOC100192908 (uncharacterized LOC100192908)
- LOC100272466 (uncharacterized LOC100272466)
- LOC100279516 (uncharacterized LOC100279516)
- LOC100279782 (E3 ubiquitin-protein ligase RGLG1)
- LOC100281056 (copine-1)
- LOC100282170 (uncharacterized LOC100282170)
- LOC100283106 (ubiquitin-conjugating enzyme E2 7)
- LOC100283629 (copine family protein)
- LOC100382057 (uncharacterized LOC100382057)
- LOC100383284 (uncharacterized LOC100383284)
- LOC100501644 (Copine (Calcium-dependent phospholipid-binding protein) family)
- LOC103631276 (E3 ubiquitin-protein ligase RGLG2)
- LOC541984 (Ubiquitin carrier protein)
- LOC542600 (ubiquitin-conjugating enzyme protein E2)
- Zm00001eb102870
- Zm00001eb130370
- Zm00001eb166380
- Zm00001eb203340

Protein homeostasis > ubiquitin-proteasome system > ubiquitin-fold protein conjugation > ubiquitin conjugation (ubiquitylation) > ubiquitin receptor regulatory protein (DA1) (6):
Zm00001eb198070, LOC103639318, LOC100279838, LOC103643720, LOC100191921, LOC100281489
